Two-component system - Borrelia duttonii
KEGG pathway bdu02020
Organism: Borrelia duttonii (Prokaryotes > Bacteria > Spirochaetota > Borrelia)
Genes are placed on KEGG's reference pathway by orthology. The organism may not use every step.
Class: Environmental Information Processing > Signal transduction

Two-component signal transduction systems enable bacteria to sense, respond, and adapt to changes in their environment or in their intracellular state. Each two-component system consists of a sensor protein-histidine kinase (HK) and a response regulator (RR). In the prototypical two-component pathway, the sensor HK phosphorylates its own conserved His residue in response to a signal(s) in the environment. Subsequently, the phosphoryl group of HK is transferred onto a specific Asp residue on the RR. The activated RR can then effect changes in cellular physiology, often by regulating gene expression. Two-component pathways thus often enable cells to sense and respond to stimuli by inducing changes in transcription.

## Interactions and regulation (reference wiring, genes placed by orthology)
- The complex of cheA-1/cheA-2 + mcp-1 group (mcp-1, mcp-2, mcp-3, mcp-4, mcp-5) + cheW-1/cheW-2/cheW-3 activates cheY-1/cheY-2/cheY-3 and cheB-1/cheB-2 by phosphorylation.
- cheB-1/cheB-2 inhibits mcp-1 group by demethylation.
- cheR-2/cheR-1 activates mcp-1 group by methylation.
- BDU_414 [hk1] activates rrp-1 by phosphorylation.
- rrp-1 is linked to 3',5'-Cyclic diGMP (relation type not given).

## Genes
- pstS (BDU_216): phosphate ABC transporter, periplasmic phosphate-binding [K02040]
- flaB (BDU_150): flagellar filament 41 kDa core protein [K02406]
- motA (BDU_284): flagellar motor rotation protein A [K02556]
- dnaA (BDU_434): chromosomal replication initiator protein [K02313]
- BDU_585: carboxypeptidase, putative [K07260; EC 3.4.17.14]
- BDU_768: sensory transduction histidine kinase, putative [K13533; EC 2.7.13.3]
- csrA (BDU_183): carbon storage regulator [K03563]
- fadA (BDU_112): acetyl-CoA C-acetyltransferase [K00626; EC 2.3.1.9]
- BDU_397: glutamate transporter [K11103]
- ntrA (BDU_449): RNA polymerase sigma-54 factor [K03092]
- cheR-2 (BDU_408): chemotaxis protein methyltransferase [K00575; EC 2.1.1.80]
- cheR-1 (BDU_45): chemotaxis protein methyltransferase [K00575; EC 2.1.1.80]
- mcp-1 (BDU_581): methyl-accepting chemotaxis protein [K03406]
- mcp-2 (BDU_597): methyl-accepting chemotaxis protein [K03406]
- mcp-3 (BDU_598): methyl-accepting chemotaxis protein [K03406]
- mcp-4 (BDU_683): methyl-accepting chemotaxis protein [K03406]
- mcp-5 (BDU_684): methyl-accepting chemotaxis protein [K03406]
- cheW-1 (BDU_315): purine-binding chemotaxis protein [K03408]
- cheW-2 (BDU_567): purine-binding chemotaxis protein [K03408]
- cheW-3 (BDU_673): purine-binding chemotaxis protein CheW [K03408]
- cheA-1 (BDU_569): chemotaxis histidine kinase [K03407; EC 2.7.13.3]
- cheA-2 (BDU_672): chemotaxis histidine kinase [K03407; EC 2.7.13.3]
- cheY-1 (BDU_553): chemotaxis response regulator [K03413]
- cheY-2 (BDU_572): chemotaxis response regulator [K03413]
- cheY-3 (BDU_675): chemotaxis response regulator [K03413]
- cheB-1 (BDU_409): protein-glutamate methylesterase [K03412; EC 3.1.1.61, 3.5.1.44]
- cheB-2 (BDU_570): protein-glutamate methylesterase [K03412; EC 3.1.1.61, 3.5.1.44]
- BDU_414: sensory transduction histidine kinase [K02489; EC 2.7.13.3]
- rrp-1 (BDU_413): response regulatory protein [K18444]
- BDU_145: uncharacterized conserved protein [K12340]
